Calvin cycle in Inquilinus limosus

Class: Carbohydrate biosynthesis. Proteins placed by automatic annotation (unreviewed entries).

Member: fructose-bisphosphate aldolase (EC 4.1.2.13). Genes: BWR60_33375 (A0A211YZ87)
  beta-D-fructose 1,6-bisphosphate = D-glyceraldehyde 3-phosphate + dihydroxyacetone phosphate [RHEA:14729]
